A KEGG organism pathway
Organism: Mariniflexile litorale (Prokaryotes > Bacteria > Bacteroidota > Mariniflexile)
Projected from a reference pathway through KEGG orthologs, so not all of it need apply to this organism.
Only part of this genome's gene assignments is listed here.

Reaction sequence 1 (genes listed for only part of it)
1) L-Glutamate => L-Glutamyl-tRNA(Glu). tRNA(Glu) + L-Glutamate + ATP <=> L-Glutamyl-tRNA(Glu) + Diphosphate + AMP (R05578, EC 6.1.1.17). Catalysed by glutamyl-tRNA synthetase: gltX (QLS71_006990).
2) L-Glutamyl-tRNA(Glu) => (S)-4-Amino-5-oxopentanoate. L-Glutamyl-tRNA(Glu) + NADPH + H+ <=> (S)-4-Amino-5-oxopentanoate + tRNA(Glu) + NADP+ (R04109, EC 1.2.1.70). Catalysed by glutamyl-tRNA reductase: hemA (QLS71_006430).
3) (S)-4-Amino-5-oxopentanoate => 5-Aminolevulinate. 5-Aminolevulinate <=> (S)-4-Amino-5-oxopentanoate (R02272, EC 5.4.3.8). Catalysed by glutamate-1-semialdehyde 2,1-aminomutase: QLS71_006855, hemL (QLS71_010265).
4) 5-Aminolevulinate => Porphobilinogen. 2 5-Aminolevulinate <=> Porphobilinogen + 2 H2O (R00036, EC 4.2.1.24). Catalysed by porphobilinogen synthase: hemB (QLS71_006480).
5) Porphobilinogen => Hydroxymethylbilane. 4 Porphobilinogen + H2O <=> Hydroxymethylbilane + 4 Ammonia (R00084, EC 2.5.1.61). Catalysed by hydroxymethylbilane synthase: hemC (QLS71_006435).
6) Hydroxymethylbilane => Uroporphyrinogen III. Hydroxymethylbilane <=> Uroporphyrinogen III + H2O (R03165, EC 4.2.1.75). Catalysed by uroporphyrinogen-III synthase: QLS71_005310.
7) Uroporphyrinogen III => Coproporphyrinogen III. Uroporphyrinogen III <=> Coproporphyrinogen III + 4 CO2 (R03197, EC 4.1.1.37). Catalysed by uroporphyrinogen decarboxylase: hemE (QLS71_006450).
8) Coproporphyrinogen III => Protoporphyrinogen IX. Coproporphyrinogen III + Oxygen <=> Protoporphyrinogen IX + 2 CO2 + 2 H2O (R03220, EC 1.3.3.3). Catalysed by coproporphyrinogen III oxidase: hemF (QLS71_006470). Alternatively: Coproporphyrinogen III + 2 S-Adenosyl-L-methionine <=> Protoporphyrinogen IX + 2 CO2 + 2 L-Methionine + 2 5'-Deoxyadenosine (R06895, EC 1.3.98.3). Catalysed by oxygen-independent coproporphyrinogen III oxidase: hemN (QLS71_010965).
9) Protoporphyrinogen IX => Protoporphyrin. Reaction R03222 or R09489 or R12605.
10) Protoporphyrin => Heme. Protoporphyrin + Fe2+ <=> Heme + 2 H+ (R00310, EC 4.98.1.1). Catalysed by protoporphyrin/coproporphyrin ferrochelatase: hemH (QLS71_006405).

Reaction sequence 2 (genes listed for only part of it)
1) L-Glutamyl-tRNA(Glu) => (S)-4-Amino-5-oxopentanoate. Reaction R04109 (hemA), as in step 2 of reaction sequence 1.
2) (S)-4-Amino-5-oxopentanoate => 5-Aminolevulinate. Reaction R02272 (QLS71_006855, hemL), as in step 3 of reaction sequence 1.
3) 5-Aminolevulinate => Porphobilinogen. Reaction R00036 (hemB), as in step 4 of reaction sequence 1.
4) Porphobilinogen => Hydroxymethylbilane. Reaction R00084 (hemC), as in step 5 of reaction sequence 1.
5) Hydroxymethylbilane => Uroporphyrinogen III. Reaction R03165 (QLS71_005310), as in step 6 of reaction sequence 1.
6) Uroporphyrinogen III => Precorrin 2. 2 S-Adenosyl-L-methionine + Uroporphyrinogen III <=> 2 S-Adenosyl-L-homocysteine + Precorrin 2 (R03194, EC 2.1.1.107). Catalysed by uroporphyrin-III C-methyltransferase: cobA (QLS71_004530).
7) Precorrin 2 => Sirohydrochlorin. Precorrin 2 + NAD+ <=> Sirohydrochlorin + NADH + H+ (R03947, EC 1.3.1.76). Catalysed by precorrin-2 dehydrogenase: QLS71_004525.
8) Sirohydrochlorin => Siroheme. Reaction R02864.

Further reactions
  Cob(II)yrinate a,c diamide => Adenosyl cobyrinate a,c diamide. 2 ATP + 2 Cob(II)yrinate a,c diamide + [Reduced NADPH---hemoprotein reductase] <=> 2 Triphosphate + 2 Adenosyl cobyrinate a,c diamide + [Oxidized NADPH---hemoprotein reductase] (R12184, EC 2.5.1.17). Catalysed by cob(I)alamin adenosyltransferase: QLS71_012930.
  Coproporphyrin III => Fe-coproporphyrin III. Fe-coproporphyrin III + 2 H+ <=> Coproporphyrin III + Fe2+ (R11329, EC 4.99.1.9). Catalysed by protoporphyrin/coproporphyrin ferrochelatase: hemH.
  Cob(I)yrinate a,c diamide => Adenosyl cobyrinate a,c diamide. Cob(I)yrinate a,c diamide + ATP <=> Adenosyl cobyrinate a,c diamide + Triphosphate (R05220, EC 2.5.1.17). Catalysed by cob(I)alamin adenosyltransferase: QLS71_012930.
  Uroporphyrinogen I => Coproporphyrinogen I. Uroporphyrinogen I <=> Coproporphyrinogen I + 4 CO2 (R04972, EC 4.1.1.37). Catalysed by uroporphyrinogen decarboxylase: hemE.
  Protoporphyrin => Magnesium protoporphyrin. ATP + Protoporphyrin + Magnesium cation + H2O <=> ADP + Orthophosphate + Magnesium protoporphyrin + 2 H+ (R03877, EC 6.6.1.1). Catalysed by magnesium chelatase subunit I: QLS71_011045.
  Heme => Heme O. Heme + H2O + trans,trans-Farnesyl diphosphate <=> Heme O + Diphosphate (R07411, EC 2.5.1.141). Catalysed by heme o synthase: cyoE (QLS71_005175).
  Heme O => Heme A. Heme O + H2O + 2 Acceptor <=> Heme A + 2 Reduced acceptor (R07412, EC 1.17.99.9). Catalysed by heme a synthase: QLS71_001830.
  Cob(I)alamin => Cobamide coenzyme. ATP + Cob(I)alamin <=> Triphosphate + Cobamide coenzyme (R01492, EC 2.5.1.17). Catalysed by cob(I)alamin adenosyltransferase: QLS71_012930.
  Cobinamide => Adenosyl cobinamide. ATP + Cobinamide <=> Triphosphate + Adenosyl cobinamide (R07268, EC 2.5.1.17). Catalysed by cob(I)alamin adenosyltransferase: QLS71_012930.

The pathway described above: Porphyrin metabolism - Mariniflexile litorale
KEGG pathway mlil00860
Class: Metabolism > Metabolism of cofactors and vitamins

Porphyrins are a group of chemical compounds with the backbone ring structure consisting of four linked pyrrole units. Metal complexes of porphyrins, as well as those of corrinoids with the one-carbon shorter ring structure, play important biological roles. They include iron-containing heme, magnesium-containing chlorophyll, nickel-containing coenzyme F430 and cobalt-containing cobamide (such as vitamin B12 coenzyme) as shown in this map.

Modules complete in this genome
  Heme biosynthesis, plants and bacteria, glutamate => heme (M00121)
